L-Alanine Metabolism (SMP0496907)

Organism: Grimontia hollisae CIP 101886
Category: Metabolite Pathway / Metabolic
Propagated by homology from SMP0000810

Description
L-alanine is an essential component of proteins and peptidoglycan. The latter also contains about three molecules of D-alanine for every L-alanine. Only about 10 percent of the total alanine synthesized flows into peptidoglycan.There are at least 3 ways to begin the biosynthesis of alanine. The first method for alanine biosynthesis begins with L-cysteine produced from L-cysteine biosynthesis pathway. L-cysteine reacts with an [L-cysteine desulfurase] L-cysteine persulfide through a cysteine desulfurase resulting in a release of [L-cysteine desulfurase] l-cysteine persulfide and L-alanine. The second method starts with pyruvic acid reacting with L-glutamic acid through a glutamate-pyruvate aminotransferase resulting in a oxoglutaric acid and L-alanine. The third method starts with L-glutamic acid interacting with Alpha-ketoisovaleric acid through a valine transaminase resulting in an oxoglutaric acid and L-valine. L-valine reacts with pyruvic acid through a valine-pyruvate aminotransferase resulting Alpha-ketoisovaleric acid and L-alanine. This first step of the pathway, which can be catalyzed by either of two racemases (biosynthetic or catabolic), also serves an essential role in biosynthesis because its product, D-alanine, is an essential component of cell wall peptidoglycan (murein). D-alanine is metabolized by an ATP driven D-alanine ligase A and B resulting in D-alanyl-D-alanine. This product is incorporated into the peptidoglycan biosynthesis. L-alanine is metabolized with alanine racemase, either catabolic or metabolic resulting in a D-alanine. This compound reacts with water and a quinone through a D-amino acid dehydrogenase resulting in Pyruvic acid, hydroquinone and ammonium, thus entering the central metabolism and thereby can serve as a total source of carbon and energy. The role of the dadX racemase is degradative and dadX racemase can be induced by alanine and is subject to catabolite repression.

Proteins
D-alanine--D-alanine ligase; Histidinol-phosphate aminotransferase; Branched-chain-amino-acid aminotransferase; Cysteine desulfurase; Pyruvate dehydrogenase

Genes in the diagram
VHA_003253, VHA_002211, hisC, ilvE, dadA, VHA_003532, VHA_002121

Compounds and other labels in the diagram
Adenosine diphosphate; Adenosine triphosphate; Ammonium; an [L-cysteine desulfurase] L-cysteine persulfide; D-Alanine; D-Alanyl-D-alanine; Hydroquinone; L-Alanine; L-Cysteine;  L-Glutamate; L-Glutamic acid; L-Valine; Oxoglutaric acid; Phosphate; Pyruvic acid; quinol; Quinone; Water; α-Ketoisovaleric acid

Reactions among these elements
1. L-Cysteine + an [L-cysteine desulfurase] L-cysteine persulfide => an [L-cysteine desulfurase] L-cysteine persulfide + L-Alanine; catalysed by cysteine desulfurase
2. L-Alanine + Oxoglutaric acid => Pyruvic acid + L-Glutamic acid; catalysed by Alanine transaminase
3. D-Alanine + Water + Quinone => Ammonium + Pyruvic acid + Hydroquinone; catalysed by D-amino acid dehydrogenase